Protein lipoylation via endogenous pathway in Knoellia koreensis

Class: Protein modification. Proteins placed by automatic annotation (unreviewed entries).

Sub-pathway: protein N(6)-(lipoyl)lysine from octanoyl-[acyl-carrier-protein]
Step 1 of 2: lipoyl(octanoyl) transferase (EC 2.3.1.181). Genes: lipB (HJG52_04715, A0A849H691)
  octanoyl-[ACP] + L-lysyl-[protein] = N(6)-octanoyl-L-lysyl-[protein] + holo-[ACP] + H(+) [RHEA:17665]
Step 2 of 2: lipoyl synthase (EC 2.8.1.8). Genes: lipA (HJG52_04725, A0A849HD17)
  [[Fe-S] cluster scaffold protein carrying a second [4Fe-4S](2+) cluster] + N(6)-octanoyl-L-lysyl-[protein] + 2 oxidized [2Fe-2S]-[ferredoxin] + 2 S-adenosyl-L-methionine + 4 H(+) = [[Fe-S] cluster scaffold protein] + N(6)-[(R)-dihydrolipoyl]-L-lysyl-[protein] + 4 Fe(3+) + 2 hydrogen sulfide + 2 5'-deoxyadenosine + 2 L-methionine + 2 reduced [2Fe-2S]-[ferredoxin] [RHEA:16585]
